Glycine biosynthesis in Kinneretia aquatilis

Class: Amino-acid biosynthesis. Proteins placed by automatic annotation (unreviewed entries).

Sub-pathway: glycine from L-serine
Step 1 of 1: glycine hydroxymethyltransferase (EC 2.1.2.1). Genes: glyA (C1O66_04730, A0A2N8KTX9)
  (6R)-5,10-methylene-5,6,7,8-tetrahydrofolate + glycine + H2O = (6S)-5,6,7,8-tetrahydrofolate + L-serine [RHEA:15481]
